MapMan bin: Protein biosynthesis > ribosome biogenesis > rRNA biosynthesis > ITS2 rRNA removal > polynucleotide kinase (GRC3)
Species: Lotus japonicus
Database: MapMan bin assignment (MapMan store resource 543)
Identifier: 17.1.1.9.2
Parent bin: Protein biosynthesis > ribosome biogenesis > rRNA biosynthesis > ITS2 rRNA removal

Genes assigned to this bin (2):
- lotjagi4g1v0101700_lc
- lotjagi1g1v0185900
